Organism: Blastomyces gilchristii SLH14081. Proteins placed by automatic annotation (unreviewed entries).

Sub-pathway: (R)-lactate from methylglyoxal
Step 1 of 2: lactoylglutathione lyase (EC 4.4.1.5). Genes: BDBG_04337 (A0A179UKG6)
  (R)-S-lactoylglutathione = methylglyoxal + glutathione [RHEA:19069]
Step 2 of 2: hydroxyacylglutathione hydrolase (EC 3.1.2.6). Genes: BDBG_08279 (A0A179UY44)
  an S-(2-hydroxyacyl)glutathione + H2O = a 2-hydroxy carboxylate + glutathione + H(+) [RHEA:21864]

Pathway: methylglyoxal degradation (secondary metabolite metabolism) in Blastomyces gilchristii SLH14081.
